MapMan bin: Lipid metabolism > fatty acid metabolism > plastidial fatty acid synthase (ptFAS) system > elongation of exogenous fatty acid chains > medium-chain acyl-ACP synthetase
Species: Manihot esculenta
Database: MapMan bin assignment (MapMan store resource 540)
Identifier: 5.1.4.6.1
Parent bin: Lipid metabolism > fatty acid metabolism > plastidial fatty acid synthase (ptFAS) system > elongation of exogenous fatty acid chains

Genes assigned to this bin (1):
- LOC110615211 (probable acyl-activating enzyme 16, chloroplastic)
